A KEGG organism pathway
Organism: Streptococcus vestibularis (Prokaryotes > Bacteria > Bacilli > Streptococcus)
The steps and any description are KEGG's general ones. This genome's genes are matched to them by orthology.

Reactions
- Malonyl-CoA + Acyl-carrier protein => Malonyl-[acyl-carrier protein]. Malonyl-CoA + Acyl-carrier protein <=> CoA + Malonyl-[acyl-carrier protein] (R01626, EC 2.3.1.39). Catalysed by [acyl-carrier-protein] S-malonyltransferase: fabD (NCTC12167_00421).
- Apo-[acyl-carrier protein] => Acyl-carrier protein. CoA + Apo-[acyl-carrier protein] <=> Adenosine 3',5'-bisphosphate + Acyl-carrier protein (R01625, EC 2.7.8.7). Catalysed by holo-[acyl-carrier protein] synthase: acpS (NCTC12167_01663).

Other genes on the map
- acpP1 (NCTC12167_00049): acyl carrier protein [K02078]
- acpB (NCTC12167_00419): acyl carrier protein [K02078]

Name of this pathway: Mycolic acid biosynthesis - Streptococcus vestibularis
KEGG pathway svb00074
Class: Metabolism > Lipid metabolism

Mycolic acids are alpha-alkyl, beta-hydroxy long-chain fatty acids, which are essential components of the cell walls of mycobacteria and related bacteria such as Nocardia and Rhodococcus. The structures of mycolic acids are composed of a meromycolic chain and an alpha-branch. Functional groups and carbon chain lengths vary depending on the genus, species and strain levels of bacteria. Corynebacteria also synthesize mycolic acids, called corynomycolic acids, which are shorter and less modified than mycobacterial mycolic acids. In mycobacteria, the biosynthetic pathway starts with de novo synthesis and elongation of fatty acids by FAS I and FAS II, respectively. FAS II products undergo further elongation, desaturation and modification to produce meromycolic acids, while carboxylation of very-long-chain acyl-CoA further elongated by FAS I yields carboxyacyl-CoA (alpha-branch). Mycolic beta-ketoester formed by condensation of the activated meromycolic chain and the carboxylated acyl chain, upon reduction, leads to the mature mycolate, TMM (trehalose monomycolate). Mycolyltransferase (Ag85) then catalyzes the transfer of a mycolate from TMM to the cell wall arabinogalactan and to other TMMs to form mAGP and TDM (trehalose dimycolate), respectively.
